Lysine biosynthesis - Neorickettsia helminthoeca
KEGG pathway nhm00300
Organism: Neorickettsia helminthoeca (Prokaryotes > Bacteria > Alphaproteobacteria > Neorickettsia)
Projected from a reference pathway through KEGG orthologs, so not all of it need apply to this organism.
Only part of this genome's gene assignments is listed here.
Class: Metabolism > Amino acid metabolism

## Lysine biosynthesis, succinyl-DAP pathway, aspartate => lysine (module M00016, partly present)
1) L-Aspartate => 4-Phospho-L-aspartate. ATP + L-Aspartate <=> ADP + 4-Phospho-L-aspartate (R00480, EC 2.7.2.4). Catalysed by aspartate kinase: NHE_0059.
2) 4-Phospho-L-aspartate => L-Aspartate 4-semialdehyde. L-Aspartate 4-semialdehyde + Orthophosphate + NADP+ <=> 4-Phospho-L-aspartate + NADPH + H+ (R02291, EC 1.2.1.11). Catalysed by aspartate-semialdehyde dehydrogenase: asd (NHE_0243).
3) L-Aspartate 4-semialdehyde => (2S,4S)-4-Hydroxy-2,3,4,5-tetrahydrodipicolinate. L-Aspartate 4-semialdehyde + Pyruvate <=> (2S,4S)-4-Hydroxy-2,3,4,5-tetrahydrodipicolinate + H2O (R10147, EC 4.3.3.7). Catalysed by 4-hydroxy-tetrahydrodipicolinate synthase: dapA (NHE_0888).
4) (2S,4S)-4-Hydroxy-2,3,4,5-tetrahydrodipicolinate => 2,3,4,5-Tetrahydrodipicolinate. 2,3,4,5-Tetrahydrodipicolinate + NAD+ + H2O <=> (2S,4S)-4-Hydroxy-2,3,4,5-tetrahydrodipicolinate + NADH + H+ (R04198, EC 1.17.1.8). Catalysed by 4-hydroxy-tetrahydrodipicolinate reductase: NHE_0767. Alternatively: 2,3,4,5-Tetrahydrodipicolinate + NADP+ + H2O <=> (2S,4S)-4-Hydroxy-2,3,4,5-tetrahydrodipicolinate + NADPH + H+ (R04199, EC 1.17.1.8). Catalysed by 4-hydroxy-tetrahydrodipicolinate reductase: NHE_0767.
5) 2,3,4,5-Tetrahydrodipicolinate => N-Succinyl-2-L-amino-6-oxoheptanedioate. Succinyl-CoA + 2,3,4,5-Tetrahydrodipicolinate + H2O <=> CoA + N-Succinyl-2-L-amino-6-oxoheptanedioate (R04365, EC 2.3.1.117). Catalysed by 2,3,4,5-tetrahydropyridine-2,6-dicarboxylate N-succinyltransferase: NHE_0356.
6) N-Succinyl-2-L-amino-6-oxoheptanedioate <=> N-Succinyl-LL-2,6-diaminoheptanedioate. N-Succinyl-LL-2,6-diaminoheptanedioate + 2-Oxoglutarate <=> N-Succinyl-2-L-amino-6-oxoheptanedioate + L-Glutamate (R04475, EC 2.6.1.17). Catalysed by acetylornithine/N-succinyldiaminopimelate aminotransferase: NHE_0810.
7) N-Succinyl-LL-2,6-diaminoheptanedioate => LL-2,6-Diaminoheptanedioate. N-Succinyl-LL-2,6-diaminoheptanedioate + H2O <=> Succinate + LL-2,6-Diaminoheptanedioate (R02734, EC 3.5.1.18). Catalysed by succinyl-diaminopimelate desuccinylase: dapE (NHE_0635).
8) LL-2,6-Diaminoheptanedioate <=> meso-2,6-Diaminoheptanedioate (R02735, EC 5.1.1.7). Catalysed by diaminopimelate epimerase: dapF (NHE_0707).
9) meso-2,6-Diaminoheptanedioate => L-Lysine. Reaction R00451.

## Further reactions
  meso-2,6-Diaminoheptanedioate => UDP-N-acetylmuramoyl-L-alanyl-gamma-D-glutamyl-meso-2,6-diaminopimelate. ATP + UDP-N-acetylmuramoyl-L-alanyl-D-glutamate + meso-2,6-Diaminoheptanedioate <=> ADP + Orthophosphate + UDP-N-acetylmuramoyl-L-alanyl-gamma-D-glutamyl-meso-2,6-diaminopimelate (R02788, EC 6.3.2.13). Catalysed by UDP-N-acetylmuramoyl-L-alanyl-D-glutamate--2,6-diaminopimelate ligase: murE (NHE_0226).
  UDP-N-acetylmuramoyl-L-alanyl-gamma-D-glutamyl-meso-2,6-diaminopimelate => UDP-N-acetylmuramoyl-L-alanyl-D-glutamyl-6-carboxy-L-lysyl-D-alanyl-D-alanine. ATP + UDP-N-acetylmuramoyl-L-alanyl-gamma-D-glutamyl-meso-2,6-diaminopimelate + D-Alanyl-D-alanine <=> ADP + Orthophosphate + UDP-N-acetylmuramoyl-L-alanyl-D-glutamyl-6-carboxy-L-lysyl-D-alanyl-D-alanine (R04617, EC 6.3.2.10). Catalysed by UDP-N-acetylmuramoyl-tripeptide--D-alanyl-D-alanine ligase: murF (NHE_0452).
